Organism: Biomaibacter acetigenes. Proteins placed by automatic annotation (unreviewed entries).

Member: UDP-glucose 4-epimerase (EC 5.1.3.2). Genes: galE (D2962_13240, A0A3G2R7Q6)
  UDP-alpha-D-glucose = UDP-alpha-D-galactose [RHEA:22168]

Pathway: galactose metabolism (carbohydrate metabolism) in Biomaibacter acetigenes.
